One subsystem of 16bestgem Pylaiella littoralis, a genome-scale metabolic model of Pylaiella littoralis: 3 reactions and 8 genes.

1. Chorismate pyruvatemutase
   chorismate <-> prephenate  (cytosol)
   Genes: P_littoralis_Contig211_17_1

2. prephenate dehydrogenase (NAD+)
   prephenate + NAD+ -> 3-(4-hydroxyphenyl)pyruvate + CO2 + NADH  (cytosol)
   Genes: P_littoralis_Contig286_56_1

3. L-Tyrosine:2-oxoglutarate aminotransferase
   L-tyrosine + 2-oxoglutarate <-> 3-(4-hydroxyphenyl)pyruvate + L-glutamate  (cytosol)
   Genes: (P_littoralis_Contig97_93_2) or (P_littoralis_Contig239_5_1) or (P_littoralis_Contig116_118_4) or (P_littoralis_Contig159_52_1) or (P_littoralis_Contig81_173_1) or (P_littoralis_Contig286_56_1) or (P_littoralis_Contig196_15_1)

Genes: P_littoralis_Contig211_17_1, P_littoralis_Contig286_56_1, P_littoralis_Contig97_93_2, P_littoralis_Contig239_5_1, P_littoralis_Contig116_118_4, P_littoralis_Contig159_52_1, P_littoralis_Contig81_173_1, P_littoralis_Contig196_15_1

Subsystem: L-tyrosine biosynthesis I